One subsystem of EMBL GEMs Sphingomonas rubra CGMCC 1 9113, a genome-scale metabolic model of Sphingomonas rubra CGMCC 1 9113: 27 reactions and 18 genes.
The model file names no subsystems; reactions are grouped by the subsystem or pathway that their identifiers have in BiGG, VMH, KEGG or MetaCyc, so a group may be only a fragment of its pathway.

- H2O + Three disacharide linked murein units (tetrapeptide crosslinked tetrapeptide (A2pm->D-ala) & tetrapeptide corsslinked tetrapeptide (A2pm->D-ala)) (middle of chain) -> Three disacharide linked murein units (tetrapeptide crosslinked tetrapeptide (A2pm->D-ala), one uncrosslinked tetrapaptide) (middle of chain) in the periplasm. Murein D,D-endopeptidase (murein4px4px4p) (periplasm), no gene assigned.
- Three disacharide linked murein units (tetrapeptide crosslinked tetrapeptide (A2pm->D-ala), one uncrosslinked tetrapaptide) (middle of chain) -> N-Acetyl-D-glucosamine(anhydrous)N-Acetylmuramyl-tetrapeptide + Two disacharide linked murein units, tetrapeptide corsslinked tetrapeptide (A2pm->D-ala) (middle of chain) in the periplasm. Murein lytic transglycosylase (murein4px4p4p) (periplasm), encoded by WP_093330378.1 or WP_093330459.1 or WP_093330688.1 or WP_093330814.1.
- N-Acetyl-D-glucosamine(anhydrous)N-Acetylmuramyl-tetrapeptide + H2O -> L-alanine-D-glutamate-meso-2,6-diaminoheptanedioate-D-alanine + N-Acetyl-D-glucosamine(anhydrous)N-Acetylmuramic acid in the periplasm. N-Acetyl-D-glucosamine(anhydrous)N-Acetylmuramyl-tetrapeptide amidase (periplasm), encoded by WP_093331243.1.
- ATP [cytosol] + H2O [cytosol] + L-alanine-D-glutamate-meso-2,6-diaminoheptanedioate-D-alanine [periplasm] -> L-alanine-D-glutamate-meso-2,6-diaminoheptanedioate-D-alanine [cytosol] + ADP [cytosol] + H+ [cytosol] + Phosphate [cytosol]. Tetrapeptide (LalaDgluMdapDala) transport via ABC system (periplasm), no gene assigned.
- L-alanine-D-glutamate-meso-2,6-diaminoheptanedioate-D-alanine + H2O -> L-alanine-D-glutamate-meso-2,6-diaminoheptanedioate + D-Alanine in the cytosol. Tetrapeptide L,D-carboxypeptidase, encoded by WP_093334053.1.
- L-alanine-D-glutamate-meso-2,6-diaminoheptanedioate + ATP + UDP-N-acetylmuramate -> ADP + H+ + Phosphate + UDP-N-acetylmuramoyl-L-alanyl-D-gamma-glutamyl-meso-2,6-diaminopimelate in the cytosol. UDP-N-acetylmuramate:L-alanyl-gamma-D-glutamyl-meso-diaminopimelate ligase, no gene assigned.
- N-Acetyl-D-glucosamine(anhydrous)N-Acetylmuramic acid [periplasm] + H+ [periplasm] -> N-Acetyl-D-glucosamine(anhydrous)N-Acetylmuramic acid [cytosol] + H+ [cytosol]. GlcNAc-anhMurNAc transport in via proton symport (periplasm), encoded by WP_093332567.1.
- N-Acetyl-D-glucosamine(anhydrous)N-Acetylmuramic acid + H2O -> N-Acetyl-D-glucosamine + 1,6-anhydrous-N-Acetylmuramate in the cytosol. N-Acetyl-D-glucosamine(anhydrous)N-Acetylmuramyl beta -1,4-N-acetylglucosaminidase, encoded by WP_093329888.1 or WP_093332529.1.
- N-Acetyl-D-glucosamine + ATP -> N-Acetyl-D-glucosamine 6-phosphate + ADP + H+ in the cytosol. N-acetylglucosamine kinase (EC 2.7.1.59), no gene assigned.
- 1,6-anhydrous-N-Acetylmuramate + ATP + H2O -> N-acetylmuramate 6-phosphate + ADP + H+ in the cytosol. 1,6-anhydrous-N-Acetylmuramate kinase, encoded by WP_093330168.1.
- N-Acetyl-D-glucosamine(anhydrous)N-Acetylmuramyl-tetrapeptide [periplasm] + H+ [periplasm] -> N-Acetyl-D-glucosamine(anhydrous)N-Acetylmuramyl-tetrapeptide [cytosol] + H+ [cytosol]. GlcNAc-anhMurNAc tetrapeptide transport in via proton symport (periplasm), encoded by WP_093332567.1.
- N-Acetyl-D-glucosamine(anhydrous)N-Acetylmuramyl-tetrapeptide + H2O -> L-alanine-D-glutamate-meso-2,6-diaminoheptanedioate-D-alanine + N-Acetyl-D-glucosamine(anhydrous)N-Acetylmuramic acid in the cytosol. N-Acetyl-D-glucosamine(anhydrous)N-Acetylmuramyl-tetrapeptide amidase, encoded by WP_093333383.1.
- N-Acetyl-D-glucosamine(anhydrous)N-Acetylmuramyl-tetrapeptide + H2O -> D-Alanine + N-Acetyl-D-glucosamine(anhydrous)N-Acetylmuramyl-tripeptide in the cytosol. N-Acetyl-D-glucosamine(anhydrous)N-Acetylmuramyl-tetrapeptide L,D-carboxypeptidase, encoded by WP_093334053.1.
- N-Acetyl-D-glucosamine(anhydrous)N-Acetylmuramyl-tripeptide + H2O -> L-alanine-D-glutamate-meso-2,6-diaminoheptanedioate + N-Acetyl-D-glucosamine(anhydrous)N-Acetylmuramic acid in the cytosol. N-Acetyl-D-glucosamine(anhydrous)N-Acetylmuramyl-tripeptide amidase, encoded by WP_093333383.1.
- N-Acetyl-D-glucosamine(anhydrous)N-Acetylmuramyl-tripeptide + H2O -> N-Acetyl-D-glucosamine + 1,6-anhydrous-N-Acetylmuramyl-tripeptide in the cytosol. N-Acetyl-D-glucosamine(anhydrous)N-Acetylmuramyl-tripeptide beta -1,4-N-acetylglucosaminidase, encoded by WP_093329888.1 or WP_093332529.1.
- 1,6-anhydrous-N-Acetylmuramyl-tripeptide + H2O -> L-alanine-D-glutamate-meso-2,6-diaminoheptanedioate + 1,6-anhydrous-N-Acetylmuramate in the cytosol. Anhydrous-N-Acetylmuramyl-tripeptide amidase, encoded by WP_093333383.1.
- N-Acetyl-D-glucosamine(anhydrous)N-Acetylmuramyl-tetrapeptide + H2O -> N-Acetyl-D-glucosamine + 1,6-anhydrous-N-Acetylmuramyl-tetrapeptide in the cytosol. N-Acetyl-D-glucosamine(anhydrous)N-Acetylmuramyl-tetrapeptide beta -1,4-N-acetylglucosaminidase, encoded by WP_093329888.1 or WP_093332529.1.
- 1,6-anhydrous-N-Acetylmuramyl-tetrapeptide + H2O -> L-alanine-D-glutamate-meso-2,6-diaminoheptanedioate-D-alanine + 1,6-anhydrous-N-Acetylmuramate in the cytosol. Anhydrous-N-Acetylmuramyl-tetrapeptide amidase, encoded by WP_093333383.1.
- 1,6-anhydrous-N-Acetylmuramyl-tetrapeptide + H2O -> D-Alanine + 1,6-anhydrous-N-Acetylmuramyl-tripeptide in the cytosol. Anhydrous-N-Acetylmuramyl-tetrapeptide L,D-carboxypeptidase, encoded by WP_093334053.1.
- H2O + Two disacharide linked murein units, tetrapeptide corsslinked tetrapeptide (A2pm->D-ala) (middle of chain) -> Two linked disacharide tetrapeptide murein units (uncrosslinked, middle of chain) in the periplasm. Murein D,D-endopeptidase (murein4px4p) (periplasm), no gene assigned.
- Two linked disacharide tetrapeptide murein units (uncrosslinked, middle of chain) -> 2 N-Acetyl-D-glucosamine(anhydrous)N-Acetylmuramyl-tetrapeptide in the periplasm. Murein lytic transglycosylase (murein4p4p) (periplasm), encoded by WP_093330378.1 or WP_093330459.1 or WP_093330688.1 or WP_093330814.1.
- H2O + Two disacharide linked murein units, pentapeptide corsslinked tripeptide (A2pm->A2pm) (middle of chain) -> Two linked disacharide pentapeptide and tripeptide murein units (uncrosslinked, middle of chain) in the periplasm. Murein L,D-endopeptidase (murein5px3p) (periplasm), encoded by WP_093329911.1 or WP_093330990.1 or WP_093331175.1 or WP_093331239.1 or WP_093332767.1 or WP_093333172.1 or WP_093334114.1.
- Two linked disacharide tetrapeptide and tripeptide murein units (uncrosslinked, middle of chain) -> N-Acetyl-D-glucosamine(anhydrous)N-Acetylmuramyl-tripeptide + N-Acetyl-D-glucosamine(anhydrous)N-Acetylmuramyl-tetrapeptide in the periplasm. Murein lytic transglycosylase (murein4p3p) (periplasm), encoded by WP_093330378.1 or WP_093330459.1 or WP_093330688.1 or WP_093330814.1.
- N-Acetyl-D-glucosamine(anhydrous)N-Acetylmuramyl-tripeptide + H2O -> L-alanine-D-glutamate-meso-2,6-diaminoheptanedioate + N-Acetyl-D-glucosamine(anhydrous)N-Acetylmuramic acid in the periplasm. N-Acetyl-D-glucosamine(anhydrous)N-Acetylmuramyl-tripeptide amidase (periplasm), encoded by WP_093331243.1.
- ATP [cytosol] + H2O [cytosol] + L-alanine-D-glutamate-meso-2,6-diaminoheptanedioate [periplasm] -> L-alanine-D-glutamate-meso-2,6-diaminoheptanedioate [cytosol] + ADP [cytosol] + H+ [cytosol] + Phosphate [cytosol]. Tripeptide (LalaDgluMdap) transport via ABC system (periplasm), no gene assigned.
- N-Acetyl-D-glucosamine(anhydrous)N-Acetylmuramyl-tripeptide [periplasm] + H+ [periplasm] -> N-Acetyl-D-glucosamine(anhydrous)N-Acetylmuramyl-tripeptide [cytosol] + H+ [cytosol]. GlcNAc-anhMurNAc tripeptide transport in via proton symport (periplasm), encoded by WP_093332567.1.
- Two linked disacharide tripeptide murein units (uncrosslinked, middle of chain) -> 2 N-Acetyl-D-glucosamine(anhydrous)N-Acetylmuramyl-tripeptide in the periplasm. Murein lytic transglycosylase (murein3p3p) (periplasm), encoded by WP_093330378.1 or WP_093330459.1 or WP_093330688.1 or WP_093330814.1.

Genes: WP_093334053.1, WP_093333383.1, WP_093331243.1, WP_093329888.1, WP_093332529.1, WP_093332567.1, WP_093330168.1, WP_093329911.1, WP_093330990.1, WP_093331175.1, WP_093331239.1, WP_093332767.1, WP_093333172.1, WP_093334114.1, WP_093330378.1, WP_093330459.1, WP_093330688.1, WP_093330814.1

Subsystem: Murein Recycling